Organism: Panicum hallii
Source: MapMan bin assignment (PLAZA 5.0)

Genes assigned to this bin (1):
- Pahal.1G204600

MapMan bin: Protein translocation > endoplasmic reticulum > co-translational insertion system > accessory component Sec62
Identifier: 23.3.1.4
Parent bin: Protein translocation > endoplasmic reticulum > co-translational insertion system
